Glycine, serine, alanine, and threonine metabolism in Nitratireductor aquibiodomus NL21 JCM 21793
Subsystem of EMBL GEMs Nitratireductor aquibiodomus NL21 JCM 21793, a genome-scale metabolic model of Nitratireductor aquibiodomus NL21 JCM 21793. It holds 4 reactions and 5 genes.
The model file names no subsystems; reactions are grouped by the subsystem or pathway that their identifiers have in BiGG, VMH, KEGG or MetaCyc, so a group may be only a fragment of its pathway.

- L-2-Amino-3-oxobutanoate + Coenzyme A → Acetyl-CoA + Glycine in the cytosol. Glycine C acetyltransferase  irreversible (EC 2.3.1.37), encoded by WP_025030501.1.
- L-Homoserine + Nicotinamide adenine dinucleotide ⇌ L-Aspartate 4-semialdehyde + H+ + Nicotinamide adenine dinucleotide - reduced in the cytosol. HSDx (EC 1.1.1.3), encoded by WP_025031114.1.
- L-Allo-threonine → Acetaldehyde + Glycine in the cytosol. L-allo-Threonine Aldolase (EC 4.1.2.5), encoded by WP_025030964.1 or WP_025031474.1 or WP_025031594.1.
- L-Threonine → Acetaldehyde + Glycine in the cytosol. Threonine aldolase (EC 4.1.2.5), encoded by WP_025030964.1 or WP_025031474.1 or WP_025031594.1.

Genes: WP_025030501.1, WP_025031114.1, WP_025030964.1, WP_025031474.1, WP_025031594.1